Organism: Lonicera japonica
Source: MapMan bin assignment (PLAZA 5.0)

Subunit A (1):
Lj7A491G32

Subunit B (1):
Lj1C1090G8

MapMan bin: Cell cycle organisation > organellar DNA replication > DNA gyrase complex
Identifier: 13.5.3
Parent bin: Cell cycle organisation > organellar DNA replication
Child terms with annotated genes: Cell cycle organisation > organellar DNA replication > DNA gyrase complex > subunit A (1); Cell cycle organisation > organellar DNA replication > DNA gyrase complex > subunit B (1)
